EMBL GEMs Williamsia muralis NBRC 105860: Glutamate metabolism
Organism: Williamsia muralis NBRC 105860
6 reactions and 9 genes.
The model file names no subsystems; reactions are grouped by the subsystem or pathway that their identifiers have in BiGG, VMH, KEGG or MetaCyc, so a group may be only a fragment of its pathway.

1. Glutamine synthetase (GLNS), EC 6.3.1.2
   ATP + L-Glutamate + Ammonium -> ADP + L-Glutamine + H+ + Phosphate  (cytosol)
   Genes: WP_062798423.1

2. Glutaminase (GLUN), EC 6.3.5.5
   L-Glutamine + H2O -> L-Glutamate + Ammonium  (cytosol)
   Genes: WP_062801283.1

3. Glutamate Decarboxylase (GLUDC), EC 4.1.1.15
   L-Glutamate + H+ -> 4-Aminobutanoate + CO2  (cytosol)
   Genes: WP_062795036.1 or WP_062798229.1

4. Glutamate dehydrogenase  NAD (GLUDxi), EC 1.4.1.4
   L-Glutamate + H2O + NAD+ -> 2-Oxoglutarate + H+ + NADH + Ammonium  (cytosol)
   Genes: WP_062794937.1 or WP_062797680.1

5. Glutamate dehydrogenase (NADP) (GLUDy), EC 1.4.1.4
   L-Glutamate + H2O + NADP+ <-> 2-Oxoglutarate + H+ + NADPH + Ammonium  (cytosol)
   Genes: WP_062794937.1 or WP_062796382.1

6. Glutamate synthase (NADPH) (GLUSy), EC 1.4.1.13
   2-Oxoglutarate + L-Glutamine + H+ + NADPH -> 2 L-Glutamate + NADP+  (cytosol)
   Genes: WP_023955144.1 and WP_062794635.1

Genes: WP_062798423.1, WP_062795036.1, WP_062798229.1, WP_062794937.1, WP_062797680.1, WP_062796382.1, WP_062801283.1, WP_023955144.1, WP_062794635.1